DNA damage response > DNA damage sensing and signalling > ATR pathway > ATR-ATRIP transducer kinase complex > kinase component ATR
Cucumis sativus, MapMan bin assignment (MapMan store resource 536)

Identifier: 14.1.2.3.1
Parent bin: DNA damage response > DNA damage sensing and signalling > ATR pathway > ATR-ATRIP transducer kinase complex

Genes assigned to this bin (1):
- csav3_7g001280
